Gluconeogenesis in Pseudofulvimonas gallinarii

Class: Carbohydrate biosynthesis. Proteins placed by automatic annotation (unreviewed entries).

Member: phosphoenolpyruvate carboxykinase (GTP) (EC 4.1.1.32). Genes: pckG (EDC25_10837, A0A4V2UW71)
  oxaloacetate + GTP = phosphoenolpyruvate + GDP + CO2 [RHEA:10388]
Member: pyruvate, water dikinase (EC 2.7.9.2). Genes: EDC25_101108 (A0A4R3LLT2)
  pyruvate + ATP + H2O = phosphoenolpyruvate + AMP + phosphate + 2 H(+) [RHEA:11364]
Member: glucose-6-phosphate isomerase (EC 5.3.1.9). Genes: pgi (EDC25_10218, A0A4R3LKD8)
  alpha-D-glucose 6-phosphate = beta-D-fructose 6-phosphate [RHEA:11816]
Member: triose-phosphate isomerase (EC 5.3.1.1). Genes: tpiA (EDC25_10117, A0A4S3KZS4)
  D-glyceraldehyde 3-phosphate = dihydroxyacetone phosphate [RHEA:18585]
